# MLOC_56075 targets

Organism: Hordeum vulgare
Source: PlantRegMap
Method: promoter motif matches that lie in conserved elements or pass the FunTFBS conservation filter

Targets with a functional binding site (FunTFBS) (66):
MLOC_56497, MLOC_66366, MLOC_51093, MLOC_72595, MLOC_61703, MLOC_13916, MLOC_75204, MLOC_20895, MLOC_15633, MLOC_71277, MLOC_57440, MLOC_33783, MLOC_71157, MLOC_13506, MLOC_40585, MLOC_53964, MLOC_6153, MLOC_44070, MLOC_32693, MLOC_37204, MLOC_15703, MLOC_55912, MLOC_67650, MLOC_74179, MLOC_71991,
MLOC_16511, MLOC_37049, MLOC_7353, MLOC_62025, MLOC_65408, MLOC_56421, MLOC_14883, MLOC_67651, MLOC_64852, MLOC_51800, MLOC_9866, MLOC_9890, MLOC_53768, MLOC_65534, MLOC_36900, MLOC_68641, MLOC_66865, MLOC_69342, MLOC_36301, MLOC_21663, MLOC_59796, MLOC_11918, MLOC_65909, MLOC_73751, MLOC_16344,
MLOC_44490, MLOC_51296, MLOC_44134, MLOC_52096, MLOC_15843, MLOC_61375, MLOC_17327, MLOC_50488, MLOC_19573, MLOC_34318, MLOC_21567, MLOC_44602, MLOC_78406, MLOC_34332, MLOC_13277, MLOC_55660

Targets with a motif in a conserved element (573):
MLOC_10174, MLOC_10186, MLOC_10203, MLOC_10207, MLOC_10225, MLOC_10400, MLOC_10536, MLOC_10697, MLOC_10926, MLOC_10938, MLOC_11132, MLOC_11138, MLOC_11169, MLOC_11410, MLOC_11498, MLOC_115, MLOC_11544, MLOC_11620, MLOC_11635, MLOC_11730, MLOC_11787, MLOC_11900, MLOC_11943, MLOC_11977, MLOC_12058,
MLOC_12141, MLOC_12347, MLOC_12375, MLOC_12442, MLOC_12468, MLOC_12513, MLOC_12582, MLOC_12611, MLOC_12643, MLOC_12653, MLOC_12660, MLOC_12694, MLOC_12725, MLOC_12844, MLOC_12936, MLOC_12965, MLOC_12978, MLOC_13302, MLOC_13307, MLOC_13455, MLOC_13547, MLOC_13677, MLOC_13679, MLOC_13692, MLOC_13808,
MLOC_14078, MLOC_14117, MLOC_14130, MLOC_14183, MLOC_14198, MLOC_14242, MLOC_14279, MLOC_14346, MLOC_14364, MLOC_14430, MLOC_14456, MLOC_14584, MLOC_14639, MLOC_14660, MLOC_14750, MLOC_14772, MLOC_14811, MLOC_14933, MLOC_15072, MLOC_15117, MLOC_15147, MLOC_15286, MLOC_15333, MLOC_15446, MLOC_15570,
MLOC_15621, MLOC_15704, MLOC_15724, MLOC_16035, MLOC_16185, MLOC_16328, MLOC_16880, MLOC_16961, MLOC_17148, MLOC_172, MLOC_17219, MLOC_17236, MLOC_17307, MLOC_17433, MLOC_17465, MLOC_17847, MLOC_18101, MLOC_18326, MLOC_18415, MLOC_18451, MLOC_18705, MLOC_18852, MLOC_18901, MLOC_18903, MLOC_19269,
MLOC_19368, MLOC_19546, MLOC_19779, MLOC_19827, MLOC_20106, MLOC_20381, MLOC_20389, MLOC_20396, MLOC_20458, MLOC_20471, MLOC_20492, MLOC_20533, MLOC_20830, MLOC_20891, MLOC_20947, MLOC_20994, MLOC_21159, MLOC_21175, MLOC_21266, MLOC_21310, MLOC_21779, MLOC_22013, MLOC_22192, MLOC_22287, MLOC_22541,
MLOC_2258, MLOC_22948, MLOC_22984, MLOC_23107, MLOC_23200, MLOC_2346, MLOC_23596, MLOC_23613, MLOC_23846, MLOC_23854, MLOC_24342, MLOC_2480, MLOC_26643, MLOC_27676, MLOC_28242, MLOC_28318, MLOC_3107, MLOC_31219, MLOC_32914, MLOC_33139, MLOC_33456, MLOC_33508, MLOC_33740, MLOC_33741, MLOC_33843,
MLOC_33958, MLOC_33960, MLOC_33974, MLOC_33978, MLOC_34008, MLOC_34019, MLOC_3422, MLOC_34534, MLOC_34575, MLOC_34632, MLOC_34860, MLOC_3523, MLOC_3617, MLOC_36300, MLOC_36344, MLOC_36399, MLOC_36540, MLOC_36550, MLOC_36567, MLOC_36576, MLOC_36636, MLOC_36745, MLOC_36823, MLOC_3689, MLOC_36985,
MLOC_36989, MLOC_36997, MLOC_37044, MLOC_37065, MLOC_37089, MLOC_37117, MLOC_37216, MLOC_37225, MLOC_37473, MLOC_37586, MLOC_37645, MLOC_37802, MLOC_37806, MLOC_3781, MLOC_37902, MLOC_37941, MLOC_37948, MLOC_38100, MLOC_3813, MLOC_38256, MLOC_38263, MLOC_38343, MLOC_38378, MLOC_3842, MLOC_38520,
MLOC_38578, MLOC_38775, MLOC_38783, MLOC_38801, MLOC_38882, MLOC_38923, MLOC_39145, MLOC_39336, MLOC_39433, MLOC_39451, MLOC_39467, MLOC_39568, MLOC_39928, MLOC_3996, MLOC_39968, MLOC_4012, MLOC_40267, MLOC_40393, MLOC_40837, MLOC_41071, MLOC_42311, MLOC_42314, MLOC_42759, MLOC_42935, MLOC_43043,
MLOC_43145, MLOC_43253, MLOC_43308, MLOC_43400, MLOC_43595, MLOC_43633, MLOC_43775, MLOC_43877, MLOC_43889, MLOC_43989, MLOC_44021, MLOC_44042, MLOC_44102, MLOC_44164, MLOC_4421, MLOC_44262, MLOC_44527, MLOC_44584, MLOC_44588, MLOC_44625, MLOC_44823, MLOC_44848, MLOC_44956, MLOC_45092, MLOC_4528,
MLOC_4547, MLOC_46063, MLOC_46547, MLOC_46615, MLOC_4713, MLOC_47205, MLOC_4745, MLOC_4847, MLOC_48709, MLOC_4904, MLOC_49313, MLOC_49400, MLOC_49756, MLOC_4982, MLOC_4997, MLOC_50046, MLOC_50091, MLOC_5047, MLOC_50785, MLOC_5093, MLOC_51023, MLOC_51057, MLOC_51066, MLOC_51163, MLOC_51239,
MLOC_5125, MLOC_5129, MLOC_51356, MLOC_51490, MLOC_51604, MLOC_51737, MLOC_51815, MLOC_51884, MLOC_51887, MLOC_52092, MLOC_52112, MLOC_52238, MLOC_52250, MLOC_52297, MLOC_52361, MLOC_52402, MLOC_52513, MLOC_52584, MLOC_5271, MLOC_52730, MLOC_52781, MLOC_5283, MLOC_52966, MLOC_53171, MLOC_53186,
MLOC_53215, MLOC_53219, MLOC_53307, MLOC_53379, MLOC_53497, MLOC_53511, MLOC_53556, MLOC_53606, MLOC_53690, MLOC_54024, MLOC_54029, MLOC_54110, MLOC_54112, MLOC_54242, MLOC_54323, MLOC_54406, MLOC_545, MLOC_54547, MLOC_54886, MLOC_54919, MLOC_54935, MLOC_54937, MLOC_55008, MLOC_55057, MLOC_55086,
MLOC_55093, MLOC_5511, MLOC_55252, MLOC_55695, MLOC_55696, MLOC_55945, MLOC_56289, MLOC_56325, MLOC_56521, MLOC_56533, MLOC_56556, MLOC_56587, MLOC_5664, MLOC_56679, MLOC_5687, MLOC_56893, MLOC_56995, MLOC_57040, MLOC_57114, MLOC_57128, MLOC_5730, MLOC_57469, MLOC_57475, MLOC_57482, MLOC_57503,
MLOC_57646, MLOC_57848, MLOC_58094, MLOC_5812, MLOC_58289, MLOC_5856, MLOC_58594, MLOC_58626, MLOC_58704, MLOC_58921, MLOC_59006, MLOC_59008, MLOC_59019, MLOC_59105, MLOC_5912, MLOC_59481, MLOC_59499, MLOC_59555, MLOC_60045, MLOC_60050, MLOC_60066, MLOC_60133, MLOC_60147, MLOC_60206, MLOC_60312,
MLOC_60496, MLOC_60570, MLOC_60618, MLOC_60832, MLOC_60992, MLOC_61065, MLOC_61391, MLOC_61509, MLOC_61510, MLOC_61917, MLOC_61925, MLOC_61970, MLOC_62041, MLOC_62302, MLOC_6234, MLOC_6249, MLOC_62570, MLOC_6262, MLOC_62752, MLOC_6294, MLOC_63065, MLOC_63340, MLOC_63372, MLOC_63441, MLOC_63447,
MLOC_63498, MLOC_63514, MLOC_63917, MLOC_64170, MLOC_64188, MLOC_64248, MLOC_64350, MLOC_64362, MLOC_64414, MLOC_64503, MLOC_64533, MLOC_64559, MLOC_6473, MLOC_64862, MLOC_64913, MLOC_64970, MLOC_65215, MLOC_65277, MLOC_65519, MLOC_65595, MLOC_65635, MLOC_65664, MLOC_65813, MLOC_6585, MLOC_65988,
MLOC_66020, MLOC_66032, MLOC_66063, MLOC_66159, MLOC_66332, MLOC_66388, MLOC_66439, MLOC_66474, MLOC_66513, MLOC_6659, MLOC_66683, MLOC_66689, MLOC_66788, MLOC_67182, MLOC_67283, MLOC_67295, MLOC_67450, MLOC_67501, MLOC_67511, MLOC_67584, MLOC_67875, MLOC_67961, MLOC_68002, MLOC_68032, MLOC_68081,
MLOC_68139, MLOC_68176, MLOC_68213, MLOC_68281, MLOC_68285, MLOC_68383, MLOC_68487, MLOC_68871, MLOC_68887, MLOC_689, MLOC_68968, MLOC_68976, MLOC_68981, MLOC_69004, MLOC_69039, MLOC_69140, MLOC_69164, MLOC_69338, MLOC_69414, MLOC_6964, MLOC_69651, MLOC_69866, MLOC_69887, MLOC_70163, MLOC_70179,
MLOC_70247, MLOC_70248, MLOC_7060, MLOC_70683, MLOC_70757, MLOC_70859, MLOC_71022, MLOC_7111, MLOC_71182, MLOC_71494, MLOC_71540, MLOC_71553, MLOC_71601, MLOC_71685, MLOC_7174, MLOC_7177, MLOC_71819, MLOC_71907, MLOC_71929, MLOC_71939, MLOC_72094, MLOC_7216, MLOC_72163, MLOC_72489, MLOC_72622,
MLOC_72642, MLOC_7269, MLOC_72921, MLOC_73288, MLOC_73528, MLOC_73550, MLOC_73593, MLOC_73621, MLOC_73687, MLOC_73715, MLOC_73844, MLOC_73887, MLOC_7392, MLOC_73974, MLOC_74120, MLOC_74244, MLOC_74264, MLOC_7428, MLOC_74329, MLOC_7439, MLOC_74390, MLOC_74457, MLOC_74491, MLOC_74619, MLOC_74704,
MLOC_74738, MLOC_74794, MLOC_74873, MLOC_74893, MLOC_74915, MLOC_74972, MLOC_75057, MLOC_75203, MLOC_7528, MLOC_75358, MLOC_75524, MLOC_75555, MLOC_75948, MLOC_75997, MLOC_76243, MLOC_76294, MLOC_76349, MLOC_76611, MLOC_76988, MLOC_77650, MLOC_77686, MLOC_77836, MLOC_78375, MLOC_78802, MLOC_78819,
MLOC_78823, MLOC_79048, MLOC_79109, MLOC_7955, MLOC_79641, MLOC_79871, MLOC_79909, MLOC_80258, MLOC_8040, MLOC_8076, MLOC_80981, MLOC_81174, MLOC_8131, MLOC_81408, MLOC_81416, MLOC_81454, MLOC_81974, MLOC_81994, MLOC_8224, MLOC_8239, MLOC_8459, MLOC_9840, MLOC_9952
